MapMan bin: Protein homeostasis > ubiquitin-proteasome system > 26S proteasome > 19S regulatory particle > non-ATPase components > regulatory component RPN8
Species: Trochodendron aralioides
Database: MapMan bin assignment (PLAZA 5.0)
Identifier: 19.2.5.2.2.7
Parent bin: Protein homeostasis > ubiquitin-proteasome system > 26S proteasome > 19S regulatory particle > non-ATPase components

Genes assigned to this bin (3):
- TAR636G0575
- TAR636G1596
- TAR633G2631
